Organism: Chryseobacterium fistulae. Proteins placed by automatic annotation (unreviewed entries).

Other members. Genes: efp (CHRY9393_00511, A0A6N4XS31)

Pathway: polypeptide chain elongation (protein biosynthesis) in Chryseobacterium fistulae.
